# Protein homeostasis > ubiquitin-proteasome system > membrane-associated protein degradation > ER-associated protein degradation (ERAD)

Organism: Physcomitrium patens
Source: MapMan bin assignment (PLAZA 5.0)

Protein homeostasis > ubiquitin-proteasome system > membrane-associated protein degradation > ER-associated protein degradation (ERAD) > HRD1 E3 ubiquitin ligase complex (12):
LOC112274864, LOC112278777, LOC112278949, LOC112284345, LOC112286567, LOC112287150, LOC112293653, LOC112295724, LOC112296086, Pp3c1_29770, Pp3c1_30730, Pp3c9_14880

Protein homeostasis > ubiquitin-proteasome system > membrane-associated protein degradation > ER-associated protein degradation (ERAD) > substrate extraction (4):
LOC112284736, LOC112292931, LOC112294834, LOC112286412

Protein homeostasis > ubiquitin-proteasome system > membrane-associated protein degradation > ER-associated protein degradation (ERAD) > substrate processing (5):
LOC112281750, LOC112282849, LOC112284041, LOC112290545, LOC112292473

Protein homeostasis > ubiquitin-proteasome system > membrane-associated protein degradation > ER-associated protein degradation (ERAD) > delivery to proteasome (12):
Pp3c4_6720, LOC112294261, LOC112287242, Pp3c18_16750, LOC112280274, Pp3c21_210, LOC112285923, LOC112289805, LOC112281861, LOC112274407, LOC112287222, Pp3c4_6722

Identifier: 19.2.4.2
Parent bin: Protein homeostasis > ubiquitin-proteasome system > membrane-associated protein degradation
Child terms with annotated genes: Protein homeostasis > ubiquitin-proteasome system > membrane-associated protein degradation > ER-associated protein degradation (ERAD) > HRD1 E3 ubiquitin ligase complex (12); Protein homeostasis > ubiquitin-proteasome system > membrane-associated protein degradation > ER-associated protein degradation (ERAD) > substrate extraction (4); Protein homeostasis > ubiquitin-proteasome system > membrane-associated protein degradation > ER-associated protein degradation (ERAD) > substrate processing (5); Protein homeostasis > ubiquitin-proteasome system > membrane-associated protein degradation > ER-associated protein degradation (ERAD) > delivery to proteasome (12)
